RNA biosynthesis > transcriptional regulation > AP2/ERF  transcription factor superfamily > transcription factor (DREB)
Selaginella moellendorffii, MapMan bin assignment (PLAZA 5.0)

Identifier: 15.5.7.2
Parent bin: RNA biosynthesis > transcriptional regulation > AP2/ERF  transcription factor superfamily

Genes assigned to this bin (9):
SMO118G0236, SMO146G0053, SMO174G0153, SMO174G0250, SMO174G0263, SMO244G0101, SMO340G0045, SMO358G0523, SMO367G0095
